38290.32 (emmamglass/ProbioticsAndWomensHealth): Propanoate metabolism
Organism: Corynebacterium macginleyi
5 reactions and 6 genes.
The model file names no subsystems; reactions are grouped by the subsystem or pathway that their identifiers have in BiGG, VMH, KEGG or MetaCyc, so a group may be only a fragment of its pathway.
Identifiers like cmin:NCTC10288_00279 are KEGG genes, often of other species, which seem to stand in for this genome's matching genes.

1. ATP:propanoate phosphotransferase, EC 2.7.2.1, 2.7.2.15
   Propionate + ATP <-> ADP + Propionyl phosphate  (cytosol)
   Genes: cmin:NCTC10288_00279

2. PTAALT-RXN, EC 2.3.1.-, 2.3.1.222, 2.3.1.8
   Propionyl-CoA + Phosphate <-> Propionyl phosphate + CoA  (cytosol)
   Genes: ccj:UL81_10300

3. 2-Hydroxybutyrate:NAD+ oxidoreductase, EC 1.1.1.27
   2-Hydroxybutyrate + NAD <-> NADH + H+ + 2-Oxobutyrate  (cytosol)
   Genes: ccj:UL81_10905

4. 2-Oxobutanoate formate lyase, EC 2.3.1.-, 2.3.1.54
   2-Oxobutyrate + CoA <-> Formate + Propionyl-CoA  (cytosol)
   Genes: ccj:UL81_09175 or cstr:CBE89_03450

5. Propanoyl-Coa:Oxaloacetate C-Propanoyltransferase, EC 2.3.3.5, 4.1.3.31
   Oxaloacetate + H2O + Propionyl-CoA -> 2-Methylcitrate + CoA + H+  (cytosol)
   Genes: cstr:CBE89_10850